# Two-component system - Helicobacter felistomachi
KEGG pathway hfi02020
Organism: Helicobacter felistomachi (Prokaryotes > Bacteria > Campylobacterota > Helicobacter)
Projected from a reference pathway through KEGG orthologs, so not all of it need apply to this organism.
Only part of this genome's gene assignments is listed here.
Class: Environmental Information Processing > Signal transduction

Two-component signal transduction systems enable bacteria to sense, respond, and adapt to changes in their environment or in their intracellular state. Each two-component system consists of a sensor protein-histidine kinase (HK) and a response regulator (RR). In the prototypical two-component pathway, the sensor HK phosphorylates its own conserved His residue in response to a signal(s) in the environment. Subsequently, the phosphoryl group of HK is transferred onto a specific Asp residue on the RR. The activated RR can then effect changes in cellular physiology, often by regulating gene expression. Two-component pathways thus often enable cells to sense and respond to stimuli by inducing changes in transcription.

Interactions and regulation (reference wiring, genes placed by orthology)
  Key: -> activation, -| inhibition, => induced expression, =| repressed expression, --- binding, -+- dissociation, ..> indirect effect, -/- lost interaction, ... state change.
  the complex of cheA + tlpA_1/cetZ/NHP21005_05860 [mcp] -> cheV_2 (phosphorylation)

Genes
  fixN (NHP21005_16760): cytochrome c oxidase cbb3-type subunit I [K00404; EC 7.1.1.9]
  fixP (NHP21005_16720): cytochrome c oxidase cbb3-type subunit III [K00406]
  CcoQ (NHP21005_16730): cytochrome c oxidase cbb3-type subunit IV [K00407]
  fbcF (NHP21005_05080): ubiquinol-cytochrome c reductase iron-sulfur subunit [K00411; EC 7.1.1.8]
  fadA (NHP21005_11160): acetyl-CoA C-acetyltransferase [K00626; EC 2.3.1.9]
  glnA (NHP21005_04920): glutamine synthetase [K01915; EC 6.3.1.2]
  atoE (NHP21005_04830): short-chain fatty acids transporter [K02106]
  dnaA (NHP21005_00010): chromosomal replication initiator protein [K02313]
  fliA (NHP21005_18740): RNA polymerase sigma factor FliA [K02405]
  flaB (NHP21005_00750): flagellin [K02406]
  flaA (NHP21005_06370): flagellin [K02406]
  motA (NHP21005_04870): chemotaxis protein MotA [K02556]
  tlpA_1 (NHP21005_04820): Methyl-accepting chemotaxis protein TlpA [K03406]
  cetZ (NHP21005_04980): energy taxis response protein CetZ [K03406]
  NHP21005_05860: hypothetical protein [K03406]
  cheA (NHP21005_04770): two-component system, chemotaxis family, sensor kinase CheA [K03407; EC 2.7.13.3]
  cheV_2 (NHP21005_05630): Chemotaxis protein [K03415]
  csrA (NHP21005_12890): carbon storage regulator [K03563]
  hydC (NHP21005_11350): Ni/Fe-hydrogenase 1 B-type cytochrome subunit [K03620]
  htrA (NHP21005_08100): serine protease Do [K04771; EC 3.4.21.107]
  czcA_1 (NHP21005_13420): copper/silver efflux system protein [K07787]
  czcA_2 (NHP21005_13430): membrane fusion protein, copper/silver efflux system [K07798]
  hefA (NHP21005_05720): Outer membrane protein of the hefABC efflux system, HefA [K12340]
  NHP21005_11060: low molecular weight protein-tyrosine-phosphatase [K25307; EC 3.1.3.48]
